Ubiquinone biosynthesis in Thermogladius calderae 1633

Genome GCF_000264495.1 (Crenarchaeota); 3 of 9 orthologous groups present.

- UbiA, 4-hydroxybenzoate polyprenyltransferase (COG0382; EC 2.5.1.39): TCELL_RS02445 (WP_162097825.1, 290 aa)
- UbiD, 3-polyprenyl-4-hydroxybenzoate decarboxylase catalytic subunit (COG0043; EC 4.1.1.98): TCELL_RS00670 (WP_014736802.1, 432 aa)
- UbiX, 3-polyprenyl-4-hydroxybenzoate decarboxylase partner subunit (COG0163; EC 2.5.1.129): TCELL_RS00860 (WP_014736838.1, 201 aa)
Not found in this genome: UbiC (COG3161), UbiH (COG0654), AarF (COG0661), UbiG (COG2227), COQ7 (COG2941), COQ4 (COG5031)
